Purine nucleoside salvage in Cryoendolithus antarcticus

Class: Purine metabolism. Proteins placed by automatic annotation (unreviewed entries).

Member: purine-nucleoside phosphorylase (EC 2.4.2.1). Genes: B0A48_10124 (A0A1V8SWM0), B0A48_09620 (A0A1V8SZV9)
  a purine D-ribonucleoside + phosphate = a purine nucleobase + alpha-D-ribose 1-phosphate [RHEA:19805]
